Biosynthesis of various plant secondary metabolites - Halobacterium salinarum NRC-1
KEGG pathway hal00999
Organism: Halobacterium salinarum NRC-1 (Prokaryotes > Archaea > Methanobacteriota > Halobacterium)
Derived from the reference map by orthology, which does not show that the pathway is active here.
Class: Metabolism > Biosynthesis of other secondary metabolites

## Reactions
  L-Methionine => S-Adenosyl-L-methionine. Orthophosphate + Diphosphate + S-Adenosyl-L-methionine <=> ATP + L-Methionine + H2O (R00177, EC 2.5.1.6). Catalysed by S-adenosylmethionine synthetase: VNG_1297C.
  3-Dehydroshikimate => 3,5-Dehydroshikimate. 3-Dehydroshikimate + NADP+ <=> 3,5-Dehydroshikimate + NADPH + H+ (R12885, EC 1.1.1.25). Catalysed by shikimate dehydrogenase: aroE (VNG_0382G).
